Ureide biosynthesis

Organism: Brassica napus
Source: Plant Reactome R-BNA-1119407; GO: ureide biosynthetic process (GO:0010137)

Inferred computationally, by protein orthology, from the curated rice pathway; names of forms and residue numbers follow that pathway's proteins.

Parent pathway: Nucleotide metabolism

Steps, following the curated links (steps without a link are placed after those that make their inputs):

Step 1: Xanthine dehydrogenase
Reaction: H2O + NAD+ [cytosol] + xanthine [cytosol] -> H+ [cytosol] + NADH [cytosol] + urate [cytosol]
Catalysed by: Homologues of xanthine dehydrogenase [cytosol], xanthine dehydrogenase activity (EC 1.17.1.4)
Where:
  xanthine = 9H-xanthine
  urate = 7,9-dihydro-1H-purine-2,6,8(3H)-trione
  Homologues of xanthine dehydrogenase = any of LOC106375286, LOC106434738, GSBRNA2T00018397001, GSBRNA2T00045644001
Leads to: step 2

Step 2: Urate oxidase
Reaction: H2O + O2 + urate [peroxisomal matrix] -> 5-hydroxyisouric acid [peroxisomal matrix] + H2O2 [peroxisomal matrix]
Catalysed by: Homologues of uricase [peroxisomal matrix], urate oxidase activity (EC 1.7.3.3)
Where:
  Homologues of uricase = any of LOC106452898, GSBRNA2T00128389001
Leads to: step 3

Step 3: Hydroxyisourate hydrolase
Reaction: H2O + 5-hydroxyisouric acid [peroxisomal matrix] -> 5-hydroxy-2-oxo-4-ureido-2,5-dihydro-1H imidazole-5-carboxylate [peroxisomal matrix]
Catalysed by: Homologues of Hydroxyisourate hydrolase [peroxisomal matrix], hydroxyisourate hydrolase activity (EC 3.5.2.17)
Where:
  Homologues of Hydroxyisourate hydrolase = any of LOC106388274, LOC106387591

Step 4: IMP dehydrogenase
Reaction: H2O + NAD+ [plastid stroma] + IMP [plastid stroma] -> NADH [plastid stroma] + XMP [plastid stroma]
Catalysed by: Homologues of CBS domain containing protein [plastid], IMP dehydrogenase activity (EC 1.1.1.205)
Where:
  XMP = 5'-xanthylate(2-)
  Homologues of CBS domain containing protein = any of LOC106364904, LOC111209135, GSBRNA2T00071321001, GSBRNA2T00048340001, GSBRNA2T00098686001, GSBRNA2T00053874001, GSBRNA2T00117061001

Step 5: IMP dehydrogenase
Reaction: H2O + NAD+ [mitochondrial matrix] + IMP [mitochondrial matrix] -> NADH [mitochondrial matrix] + XMP [mitochondrial matrix]
Catalysed by: GSBRNA2T00092901001 [mitochondrion], IMP dehydrogenase activity (EC 1.1.1.205)

Step 6: IMP dehydrogenase
Reaction: H2O + NAD+ [peroxisomal matrix] + IMP [peroxisomal matrix] -> NADH [peroxisomal matrix] + XMP [peroxisomal matrix]
Catalysed by: Homologues of CBS domain containing protein [peroxisomal matrix], IMP dehydrogenase activity (EC 1.1.1.205)

Genes (20): GSBRNA2T00018397001, GSBRNA2T00045644001, GSBRNA2T00048340001, GSBRNA2T00053874001, GSBRNA2T00057955001, GSBRNA2T00071321001, GSBRNA2T00092901001, GSBRNA2T00098686001, GSBRNA2T00117061001, GSBRNA2T00128389001, LOC106354789, LOC106364904, LOC106375286, LOC106387591, LOC106388274, LOC106396147, LOC106430729, LOC106434738, LOC106452898, LOC111209135